# 5-Oxoprolinase Deficiency

Organism: Mus musculus
Source: Rat Genome Database disease ontology annotations
Evidence codes: ISO sequence orthology

5-Oxoprolinuria can be caused by genetic defects in either of 2 enzymes involved in the gamma-glutamyl cycle of glutathione metabolism: glutathione synthetase (GSS) or 5-oxoprolinase (OPLAH). GSS deficiency (266130) is best characterized as an inborn error of glutathione metabolism, but there is debate as to whether OPLAH deficiency represents a disorder or simply a biochemical condition with no adverse clinical effects because patients lack a consistent clinical picture apart from 5-oxoprolinuria. (OMIM)

Genes annotated directly (1):
- Oplah (5-oxoprolinase (ATP-hydrolysing)): ISO from CTD; ISO from OMIM; ISO from ClinVar PMID:16199547

Identifier: DOID:9006099
Synonyms: 5-alpha-oxoprolinase deficiency; OPLAHD; OPLAH-RELATED CONDITION; oxoprolinuria due to 5-oxoprolinase deficiency; oxoprolinuria due to oxoprolinase deficiency
Parent terms: is a amino acid metabolic disorder
